PS > lightreaction > photosystem II > LHC-II
Chlamydomonas reinhardtii, MapMan bin assignment (MapMan 3, JGI v5.5)

Identifier: 1.1.1.1
Parent bin: PS > lightreaction > photosystem II

Genes assigned to this bin (12):
CHLRE_01g066917v5, CHLRE_02g110750v5, CHLRE_03g156900v5, CHLRE_04g232104v5, CHLRE_06g283950v5, CHLRE_06g284200v5, CHLRE_06g284250v5, CHLRE_06g285250v5, CHLRE_12g548400v5, CHLRE_12g548950v5, CHLRE_16g673650v5, CHLRE_17g720250v5
